Organism: Rattus norvegicus (translated from human by orthology)
Evidence: text mining, prediction, high-throughput screens or automatic expansion of pathway diagrams; not curated as such by hand

Text-mined or predicted regulation:
Transcription factors without a cited paper, each regulates transcription of [this gene product]: Egr1, Hnf4a, Tfap2c [PAZAR, DoRothEA confidence D]; Fos [HOCOMOCO, PAZAR, DoRothEA confidence C]

Target: Klhl33
Identifier: F1M601